Organism: Utricularia gibba
Source: MapMan bin assignment (PLAZA 5.0)

Genes assigned to this bin (1):
- unitig_747.g21642

MapMan bin: Cellular respiration > oxidative phosphorylation > NADH dehydrogenase complex > non-core modules > beta subcomplex > component NDUFB1
Identifier: 2.4.1.4.2.1
Parent bin: Cellular respiration > oxidative phosphorylation > NADH dehydrogenase complex > non-core modules > beta subcomplex
